Terpenoid backbone biosynthesis - Pyrobaculum neutrophilum
KEGG pathway tne00900
Organism: Pyrobaculum neutrophilum (Prokaryotes > Archaea > Thermoproteota > Pyrobaculum)
Derived from the reference map by orthology, which does not show that the pathway is active here.
Class: Metabolism > Metabolism of terpenoids and polyketides

C5 isoprenoid biosynthesis, mevalonate pathway, archaea (module M00849, complete in this genome)
1) Acetyl-CoA <=> Acetoacetyl-CoA. 2 Acetyl-CoA <=> CoA + Acetoacetyl-CoA (R00238, EC 2.3.1.9). Catalysed by acetyl-CoA C-acetyltransferase: Tneu_0249, Tneu_1358.
2) Acetoacetyl-CoA + Acetyl-CoA => (S)-3-Hydroxy-3-methylglutaryl-CoA. (S)-3-Hydroxy-3-methylglutaryl-CoA + CoA <=> Acetyl-CoA + H2O + Acetoacetyl-CoA (R01978, EC 2.3.3.10). Catalysed by hydroxymethylglutaryl-CoA synthase: Tneu_1356.
3) (S)-3-Hydroxy-3-methylglutaryl-CoA => (R)-Mevalonate. (R)-Mevalonate + CoA + 2 NADP+ <=> (S)-3-Hydroxy-3-methylglutaryl-CoA + 2 NADPH + 2 H+ (R02082, EC 1.1.1.34). Catalysed by hydroxymethylglutaryl-CoA reductase (NADPH): Tneu_1359.
4) (R)-Mevalonate => (R)-5-Phosphomevalonate. ATP + (R)-Mevalonate <=> ADP + (R)-5-Phosphomevalonate (R02245, EC 2.7.1.36). Catalysed by mevalonate kinase: Tneu_1653.
5) (R)-5-Phosphomevalonate => trans-Anhydromevalonate 5-phosphate. (R)-5-Phosphomevalonate <=> trans-Anhydromevalonate 5-phosphate + H2O (R12894, EC 4.2.1.182). Catalysed by phosphomecalonate degydratase small subunit: Tneu_1399; phosphomecalonate degydratase large subunit: Tneu_1398.
6) trans-Anhydromevalonate 5-phosphate => Isopentenyl phosphate. trans-Anhydromevalonate 5-phosphate <=> Isopentenyl phosphate + CO2 (R12895, EC 4.1.1.126). Catalysed by flavin prenyltransferase: Tneu_0607; anhydromevalonate phosphate decarboxylase: Tneu_1397.
7) From the product of step 3: (R)-Mevalonate => (R)-Mevalonate 3-phosphate. Reaction R10779. No gene is listed for this step.
8) (R)-Mevalonate 3-phosphate => (R)-Mevalonate 3,5-bisphosphate. Reaction R10780. No gene is listed for this step.
9) (R)-Mevalonate 3,5-bisphosphate => Isopentenyl phosphate. Reaction R10781. No gene is listed for this step.
10) Isopentenyl phosphate => Isopentenyl diphosphate. ATP + Isopentenyl phosphate <=> ADP + Isopentenyl diphosphate (R10093, EC 2.7.4.26). Catalysed by isopentenyl phosphate kinase: Tneu_0164.
11) Isopentenyl diphosphate <=> Dimethylallyl diphosphate (R01123, EC 5.3.3.2). Catalysed by isopentenyl-diphosphate Delta-isomerase: Tneu_0048.

C10-C20 isoprenoid biosynthesis, bacteria (module M00364, complete in this genome)
1) Dimethylallyl diphosphate + Isopentenyl diphosphate => Geranyl diphosphate. Dimethylallyl diphosphate + Isopentenyl diphosphate <=> Diphosphate + Geranyl diphosphate (R01658, EC 2.5.1.1). Catalysed by geranylgeranyl diphosphate synthase, type I: Tneu_0165.
2) Geranyl diphosphate + Isopentenyl diphosphate => trans,trans-Farnesyl diphosphate. Geranyl diphosphate + Isopentenyl diphosphate <=> Diphosphate + trans,trans-Farnesyl diphosphate (R02003, EC 2.5.1.10). Catalysed by geranylgeranyl diphosphate synthase, type I: Tneu_0165.
3) trans,trans-Farnesyl diphosphate + Isopentenyl diphosphate => Geranylgeranyl diphosphate. trans,trans-Farnesyl diphosphate + Isopentenyl diphosphate <=> Diphosphate + Geranylgeranyl diphosphate (R02061, EC 2.5.1.29). Catalysed by geranylgeranyl diphosphate synthase, type I: Tneu_0165.

Further reactions
Geranylgeranyl diphosphate => tritrans,heptacis-Undecaprenyl diphosphate. Geranylgeranyl diphosphate + 7 Isopentenyl diphosphate <=> 7 Diphosphate + tritrans,heptacis-Undecaprenyl diphosphate (R09730, EC 2.5.1.89). Catalysed by tritrans,polycis-undecaprenyl-diphosphate synthase [geranylgeranyl-diphosphate specific]: Tneu_1777.

Modules complete in this genome
C10-C20 isoprenoid biosynthesis, bacteria (M00364)
C10-C20 isoprenoid biosynthesis, archaea (M00365)
C5 isoprenoid biosynthesis, mevalonate pathway, archaea (M00849)
